alpha-Linolenic acid metabolism - Candidatus Thiodictyon syntrophicum
KEGG pathway tsy00592
Organism: Candidatus Thiodictyon syntrophicum (Prokaryotes > Bacteria > other Gammaproteobacteria > Thiodictyon)
Genes are placed on KEGG's reference pathway by orthology. The organism may not use every step.
Only part of this genome's gene assignments is listed here.
Class: Metabolism > Lipid metabolism

[Reactions]
  Phosphatidylcholine => (9Z,12Z,15Z)-Octadecatrienoic acid. Phosphatidylcholine + H2O <=> 1-Acyl-sn-glycero-3-phosphocholine + (9Z,12Z,15Z)-Octadecatrienoic acid (R07859, EC 3.1.1.4). Catalysed by phospholipase A1/A2: THSYN_30630.
  Phosphatidylcholine => (9Z,12Z,15Z)-Octadecatrienoic acid. Phosphatidylcholine + H2O <=> 2-Acyl-sn-glycero-3-phosphocholine + (9Z,12Z,15Z)-Octadecatrienoic acid (R07860, EC 3.1.1.32). Catalysed by phospholipase A1/A2: THSYN_30630.
